Organism: Anacardium occidentale
Source: CashewCyc enzyme list, placed on PMN pathways by enzyme name (computationally predicted pathway/genome database)

Reaction steps:
1. phytate + H2O => D-myo-inositol (1,2,3,5,6) pentakisphosphate + phosphate (EC 3.1.3.26)
   enzyme: myo-inositol-hexakisphosphate 4-phosphohydrolase, encoded by Anaoc.0002s1200, Anaoc.0004s0413, Anaoc.0004s0414, Anaoc.0004s0409, Anaoc.0004s0410
2. D-myo-inositol (1,2,3,5,6) pentakisphosphate + H2O => D-myo-inositol (1,2,3,6) tetrakisphosphate + phosphate
   no enzyme is linked to this step in the database
3. D-myo-inositol (1,2,3,6) tetrakisphosphate + H2O => D-myo-inositol (1,2,3) trisphosphate + phosphate
   no enzyme is linked to this step in the database
4. D-myo-inositol (1,2,3) trisphosphate + H2O => D-myo-inositol (1,2) bisphosphate + phosphate (EC 3.1.3.62)
   no enzyme is linked to this step in the database
5. D-myo-inositol (1,2,3,6) tetrakisphosphate + H2O => D-myo-inositol (1,2,6) trisphosphate + phosphate
   no enzyme is linked to this step in the database
   follows step 2
6. phytate + H2O => D-myo-inositol (1,2,4,5,6)-pentakisphosphate + phosphate (EC 3.1.3.8)
   enzyme: 3-phytase, encoded by Anaoc.0011s0897, Anaoc.0016s0962
7. D-myo-inositol (1,2,4,5,6)-pentakisphosphate + H2O => D-myo-inositol (1,2,5,6) tetrakisphosphate + phosphate
   no enzyme is linked to this step in the database
8. D-myo-inositol (1,2,3,5,6) pentakisphosphate + H2O => D-myo-inositol (1,2,5,6) tetrakisphosphate + phosphate
   no enzyme is linked to this step in the database
   follows step 1
9. D-myo-inositol (1,2,5,6) tetrakisphosphate + H2O => D-myo-inositol (1,2,6) trisphosphate + phosphate
   no enzyme is linked to this step in the database
   follows step 7
10. D-myo-inositol (1,2,6) trisphosphate + H2O => D-myo-inositol (1,2) bisphosphate + phosphate
   no enzyme is linked to this step in the database
   follows step 5
11. D-myo-inositol (1,2) bisphosphate + H2O => 1D-myo-inositol 1-monophosphate + phosphate (EC 3.1.3)
   no enzyme is linked to this step in the database
   follows step 4
12. H2O + 1D-myo-inositol 1-monophosphate => myo-inositol + phosphate (EC 3.1.3.25)
   no enzyme is linked to this step in the database
13. D-myo-inositol (1,2) bisphosphate + H2O => 1D-myo-inositol 2-monophosphate + phosphate (EC 3.1.3.62)
   no enzyme is linked to this step in the database
   follows step 4, 10
14. 1D-myo-inositol 2-monophosphate + H2O => myo-inositol + phosphate (EC 3.1.3.25)
   no enzyme is linked to this step in the database

Genes (7): Anaoc.0002s1200, Anaoc.0004s0413, Anaoc.0004s0414, Anaoc.0004s0409, Anaoc.0004s0410, Anaoc.0011s0897, Anaoc.0016s0962

Pathway name: phytate degradation I

Identifier: PWY-4702
Pathway class: Phytate Degradation
Evidence in the reference record: experimental
References: PMID 10879469, 12405789

Summary (from the reference record of this pathway):
General Information: Phytate (phytic acid) is the most abundant myo-inositol phosphate (hexakisphosphate) in plant cells. Phytate serves as a storage form of myo-inositol, phosphate and mineral nutrients for utilization during seed germination and seedling growth. It is deposited within single-membrane storage organelles referred to as protein bodies and is usually present as mixed complexes with minerals (K+, Mg2+, Ca2+, Fe2+, Zn2+) known as phytin [PMID 11590064, 8744268]. Up to 80% of the total seed phosphorus is stored in phytin [PMID 15700415]. Although phytate is found in large quantities in seeds, it is also present in other plant tissues and organs such as pollen, roots, tuber and turions (for review see [PMID 14568069]). The potential of phytate to form very stable complexes with mineral and proteins confers upon this molecule its notorious antinutritional properties. Humans and monogastric animals lack the hydrolytic phytases in their digestive tract. Therefore, the high concentrations of phytate in food grains and its ability to chelate mineral cations compromise mineral absorption. Undigested phytate in animal waste also contributes to eutrophication and environmental phosphorus pollution [PMID 11590064, 11906835]. The degradation of phytate is achieved by a group of enzymes called phytases which have been mostly studied in microorganisms and plants. Phytases belong to a special class of phosphomonoesterases and are capable of initiating the stepwise release of phosphate from phytate. Phytases are used to reduce the level of phosphate pollution in areas of intensive animal production. Addition of adequate amounts of microbial phytases in animal feed improves the utilization of phosphate from phytate, allowing for a reduction in inorganic phosphate supplementation in the diets for simple-stomached animals. As a result, the fecal phosphate excretion of these animals may be reduced by up to 50%. Finally, phytases can improve the nutritional value of plant-based foods (especially grains) by increasing the availability of the minerals chelated in phytin. This Pathway in Plants: The degradation of phytate into myo-inositol phosphate intermediates and, finally, myo-inositol, is performed by phytases which catalyze the removal of all the phosphate residues of the phytate molecule in a sequential order. Each myo-inositol intermediate is released from the enzyme and may become a substrate for further hydrolysis [PMID 12405789]. To date two main types of phytases have been described: 3-phytases (myo-inositol hexakisphosphate 3-phosphorylase, EC 3.1.3.8) and 4-phytases (myo-inositol hexakisphosphate 6-phosphorylase, EC 3.1.3.26), which lead to the production of Ins(1,2,4,5,6)P5 and Ins(1,2,3,5,6)P5, respectively, from phytate. The main phytate degradation route elucidated in legumes, cereals, Saccharomyces cerevisiae and Pseudomonas, then, goes from the conversion of either of these two compounds to Ins(1,2,5,6)P4, Ins(1,2,6)P3 and Ins(1,2)P2 [PMID 12405789]. A minor route proceeds through the dephosphorylation of Ins(1,2,3,5,6)P5 to Ins(1,2,3,6)P4. This minor branch results from lesser activities from the same enzymes involved in the catalysis of the reaction of the main branch, rather than that of the activity of a different set of enzymes [PMID 12405789, 10879469]. Note on Inositol Phosphates: Inositol phosphates containing the (1,2,3)-trisphosphate cluster are iron-binding antioxidants [PMID 9034232], and Ins(1,2,3,6)P4 has a structure that is moderately effective in opening calcium channels [PMID 9160166, 8141257]. In addition, Ins(1,2,6)P3 has anti-inflammatory and antisecretory properties.
